Purine biosynthesis in Halanaerobium hydrogeniformans sapolanicus

Genome GCF_000166415.1 (Clostridia); 15 of 20 orthologous groups present.

- PurF, Glutamine phosphoribosylpyrophosphate amidotransferase (COG0034; EC 2.4.2.14): HALSA_RS11520 (WP_013406722.1, 503 aa)
  5-phospho-beta-D-ribosylamine + L-glutamate + diphosphate = 5-phospho-alpha-D-ribose 1-diphosphate + L-glutamine + H2O
- PurD, Phosphoribosylamine-glycine ligase (COG0151; EC 6.3.4.13): HALSA_RS11545 (WP_013406727.1, 424 aa), HALSA_RS12005 (WP_013406809.1, 430 aa)
  5-phospho-beta-D-ribosylamine + glycine + ATP = N(1)-(5-phospho-beta-D-ribosyl)glycinamide + ADP + phosphate + H(+)
- PurN, Folate-dependent phosphoribosylglycinamide formyltransferase (COG0299; EC 2.1.2.2): HALSA_RS11510 (WP_013406720.1, 204 aa)
  N(1)-(5-phospho-beta-D-ribosyl)glycinamide + (6R)-10-formyltetrahydrofolate = N(2)-formyl-N(1)-(5-phospho-beta-D-ribosyl)glycinamide + (6S)-5,6,7,8-tetrahydrofolate + H(+)
- PurL1, Phosphoribosylformylglycinamidine (FGAM) synthase, synthetase domain (COG0046; EC 6.3.5.3): HALSA_RS10390 (WP_013406508.1, 1269 aa)
  N(2)-formyl-N(1)-(5-phospho-beta-D-ribosyl)glycinamide + L-glutamine + ATP + H2O = 2-formamido-N(1)-(5-O-phospho-beta-D-ribosyl)acetamidine + L-glutamate + ADP + phosphate + H(+)
- PurL2, Phosphoribosylformylglycinamidine (FGAM) synthase, glutamine amidotransferase domain (COG0047; EC 6.3.5.3): HALSA_RS10390 (WP_013406508.1, 1269 aa)
  N(2)-formyl-N(1)-(5-phospho-beta-D-ribosyl)glycinamide + L-glutamine + ATP + H2O = 2-formamido-N(1)-(5-O-phospho-beta-D-ribosyl)acetamidine + L-glutamate + ADP + phosphate + H(+)
- PurM, Phosphoribosylaminoimidazole (AIR) synthetase (COG0150; EC 6.3.3.1): HALSA_RS11515 (WP_013406721.1, 354 aa)
  2-formamido-N(1)-(5-O-phospho-beta-D-ribosyl)acetamidine + ATP = 5-amino-1-(5-phospho-beta-D-ribosyl)imidazole + ADP + phosphate + H(+)
- PurK, Phosphoribosylaminoimidazole carboxylase (NCAIR synthetase) (COG0026; EC 6.3.4.18): HALSA_RS11540 (WP_013406726.1, 387 aa)
  5-amino-1-(5-phospho-beta-D-ribosyl)imidazole + hydrogencarbonate + ATP = 5-carboxyamino-1-(5-phospho-D-ribosyl)imidazole + ADP + phosphate + 2 H(+)
- PurE, Phosphoribosylcarboxyaminoimidazole (NCAIR) mutase (COG0041; EC 5.4.99.18): HALSA_RS11535 (WP_013406725.1, 176 aa)
  5-carboxyamino-1-(5-phospho-D-ribosyl)imidazole + H(+) = 5-amino-1-(5-phospho-D-ribosyl)imidazole-4-carboxylate
- PurC, Phosphoribosylaminoimidazole-succinocarboxamide (SAICAR) synthase (COG0152; EC 6.3.2.6): HALSA_RS00550 (WP_013404699.1, 229 aa), HALSA_RS11525 (WP_013406723.1, 239 aa)
  5-amino-1-(5-phospho-D-ribosyl)imidazole-4-carboxylate + L-aspartate + ATP = (2S)-2-[5-amino-1-(5-phospho-beta-D-ribosyl)imidazole-4-carboxamido]succinate + ADP + phosphate + 2 H(+)
- PurB, Adenylosuccinate lyase (COG0015; EC 4.3.2.2): HALSA_RS11530 (WP_013406724.1, 463 aa), HALSA_RS12015 (WP_013406811.1, 432 aa)
  (1) N(6)-(1,2-dicarboxyethyl)-AMP = fumarate + AMP. (2) (2S)-2-[5-amino-1-(5-phospho-beta-D-ribosyl)imidazole-4-carboxamido]succinate = 5-amino-1-(5-phospho-beta-D-ribosyl)imidazole-4-carboxamide + fumarate
- PurH, Phosphoribosylaminoimidazolecarboxamide formyltransferase (AICAR transformylase) (COG0138; EC 2.1.2.3): HALSA_RS11505 (WP_013406719.1, 525 aa)
  (6R)-10-formyltetrahydrofolate + 5-amino-1-(5-phospho-beta-D-ribosyl)imidazole-4-carboxamide = 5-formamido-1-(5-phospho-D-ribosyl)imidazole-4-carboxamide + (6S)-5,6,7,8-tetrahydrofolate
- PurA, Adenylosuccinate synthase (COG0104; EC 6.3.4.4): HALSA_RS12010 (WP_013406810.1, 424 aa)
  IMP + L-aspartate + GTP = N(6)-(1,2-dicarboxyethyl)-AMP + GDP + phosphate + 2 H(+)
- GuaB, IMP dehydrogenase/GMP reductase (COG0516; EC 1.1.1.205): HALSA_RS01740 (WP_013404920.1, 488 aa)
  IMP + NAD(+) + H2O = XMP + NADH + H(+)
- GuaA1, GMP synthase, glutamine amidotransferase domain (COG0518; EC 6.3.5.2): HALSA_RS09415 (WP_013406338.1, 512 aa)
  XMP + L-glutamine + ATP + H2O = GMP + L-glutamate + AMP + diphosphate + 2 H(+)
- GuaA2, GMP synthase, PP-ATPase domain/subunit (COG0519; EC 6.3.5.2): HALSA_RS09415 (WP_013406338.1, 512 aa)
  XMP + L-glutamine + ATP + H2O = GMP + L-glutamate + AMP + diphosphate + 2 H(+)
Not found in this genome: PurT (COG0027), PurU (COG0788), PurS (COG1828), PurP (COG1759), PurO (COG3363)
